Target: IGFBP6
Organism: Homo sapiens
Evidence: text mining, prediction, high-throughput screens or automatic expansion of pathway diagrams; not curated as such by hand
Identifier: P24592
Protein name: Insulin-like growth factor-binding protein 6

Text-mined or predicted regulation:
1. EGR1 (Early growth response protein 1) induces transcription of IGFBP6 [ExTRI, PAZAR, DoRothEA confidence D; PMID 20635349]
2. FOXQ1 (Forkhead box protein Q1) induces transcription of IGFBP6 [ExTRI; PMID 19322032]
3. HNF4A (Hepatocyte nuclear factor 4-alpha) induces transcription of IGFBP6 [ExTRI, PAZAR, DoRothEA confidence D; PMID 14737101]
4. NKX3-1 (Homeobox protein Nkx-3.1) induces transcription of IGFBP6 [ExTRI; PMID 21940310]
5. TCF7L1 (Transcription factor 7-like 1) represses transcription of IGFBP6 [TFactS, DoRothEA confidence D; PMID 14737101]
6. TCF7L2 (Transcription factor 7-like 2) represses transcription of IGFBP6 [TFactS, DoRothEA confidence D; PMID 14737101]
7. Transcription factors without a cited paper, each regulates transcription of IGFBP6: CTCF, ESR1, FOS, FOXA1, TFAP2C [PAZAR, DoRothEA confidence D]; EP300 [ENCODE-distal]; ZC3H8 [ReMap, DoRothEA confidence D]